Pyruvate fermentation to lactate in Lonchura striata

Class: Fermentation. Proteins placed by automatic annotation (unreviewed entries).

Sub-pathway: (S)-lactate from pyruvate
Step 1 of 1: L-lactate dehydrogenase (EC 1.1.1.27). Genes: LDHB (RLOC_00014309, A0A218UHB0), LDHA (RLOC_00013485, A0A218UUL4)
  (S)-lactate + NAD(+) = pyruvate + NADH + H(+) [RHEA:23444]
